Tetrahydrofolate interconversion in Massilia oculi

Class: One-carbon metabolism. Proteins placed by automatic annotation (unreviewed entries).

Member: glycine hydroxymethyltransferase (EC 2.1.2.1). Genes: glyA (DIR46_04990, A0A2S2DG48)
  (6R)-5,10-methylene-5,6,7,8-tetrahydrofolate + glycine + H2O = (6S)-5,6,7,8-tetrahydrofolate + L-serine [RHEA:15481]
Member: methylenetetrahydrofolate reductase (NADH) (EC 1.5.1.54); methylenetetrahydrofolate reductase [NAD(P)H] (EC 1.5.1.20). Genes: metF (DIR46_12510, A0A2S2DJY6)
  (6S)-5-methyl-5,6,7,8-tetrahydrofolate + NAD(+) = (6R)-5,10-methylene-5,6,7,8-tetrahydrofolate + NADH + H(+) [RHEA:19821]
Member: methylenetetrahydrofolate dehydrogenase (NADP(+)) (EC 1.5.1.5); methenyltetrahydrofolate cyclohydrolase (EC 3.5.4.9). Genes: folD (DIR46_18615, A0A2S2DLQ1)
  (6R)-5,10-methylene-5,6,7,8-tetrahydrofolate + NADP(+) = (6R)-5,10-methenyltetrahydrofolate + NADPH [RHEA:22812]
  (6R)-5,10-methenyltetrahydrofolate + H2O = (6R)-10-formyltetrahydrofolate + H(+) [RHEA:23700]
